# Pantothenate and CoA biosynthesis - Candidatus Arsenophonus nilaparvatae HZAU 001
KEGG pathway aniv00770
Organism: Candidatus Arsenophonus nilaparvatae HZAU 001
Projected from a reference pathway through KEGG orthologs, so not all of it need apply to this organism.
Only part of this genome's gene assignments is listed here.
Class: Metabolism > Metabolism of cofactors and vitamins

## Reactions
* Pantetheine 4'-phosphate <=> Dephospho-CoA. Dephospho-CoA + H2O <=> Pantetheine 4'-phosphate + AMP (R03036, EC 3.6.1.9). Catalysed by nucleoside triphosphate diphosphatase: mazG (WH390_00765).
